Pathway: Benzoate degradation - Shewanella aestuarii
KEGG pathway saes00362
Organism: Shewanella aestuarii (Prokaryotes > Bacteria > other Gammaproteobacteria > Shewanella)
Genes are placed on KEGG's reference pathway by orthology. The organism may not use every step.
Class: Metabolism > Xenobiotics biodegradation and metabolism

[Reactions]
* Cyclohexane-1-carboxylate => trans-4-Hydroxycyclohexanecarboxylate. Cyclohexane-1-carboxylate + 2 Reduced ferredoxin + Oxygen + 2 H+ <=> trans-4-Hydroxycyclohexanecarboxylate + 2 Oxidized ferredoxin + H2O (R13327, EC 1.14.15.40). Catalysed by ferredoxin, 2Fe-2S: fdx (HBH39_07000).
* 3-Oxoadipyl-CoA => Succinyl-CoA + Acetyl-CoA. Succinyl-CoA + Acetyl-CoA <=> CoA + 3-Oxoadipyl-CoA (R00829, EC 2.3.1.16). Catalysed by acetyl-CoA acyltransferase: fadA (HBH39_00060), HBH39_08950, fadI (HBH39_11410).
* 3-Hydroxypimeloyl-CoA => 3-Oxopimeloyl-CoA. 3-Hydroxypimeloyl-CoA + NAD+ <=> 3-Oxopimeloyl-CoA + NADH + H+ (R05305, EC 1.1.1.35). Catalysed by 3-hydroxyacyl-CoA dehydrogenase / enoyl-CoA hydratase / 3-hydroxybutyryl-CoA epimerase: fadJ (HBH39_11405); 3-hydroxyacyl-CoA dehydrogenase / enoyl-CoA hydratase / 3-hydroxybutyryl-CoA epimerase / enoyl-CoA isomerase: fadB (HBH39_00065).
* 3-Oxopimeloyl-CoA => Glutaryl-CoA. 3-Oxopimeloyl-CoA + CoA <=> Glutaryl-CoA + Acetyl-CoA (R05586, EC 2.3.1.16). Catalysed by acetyl-CoA acyltransferase: fadA, HBH39_08950, fadI.
* Glutaryl-CoA => Crotonoyl-CoA. Glutaryl-CoA + Electron-transferring flavoprotein <=> Crotonoyl-CoA + Reduced electron-transferring flavoprotein + CO2 (R02488, EC 1.3.8.6). Catalysed by glutaryl-CoA dehydrogenase: HBH39_18210.
* Crotonoyl-CoA => (S)-3-Hydroxybutanoyl-CoA. (S)-3-Hydroxybutanoyl-CoA <=> Crotonoyl-CoA + H2O (R03026, EC 4.2.1.17). Catalysed by 3-hydroxyacyl-CoA dehydrogenase / enoyl-CoA hydratase / 3-hydroxybutyryl-CoA epimerase: fadJ; 3-hydroxyacyl-CoA dehydrogenase / enoyl-CoA hydratase / 3-hydroxybutyryl-CoA epimerase / enoyl-CoA isomerase: fadB.
* Acetoacetyl-CoA => Acetyl-CoA. 2 Acetyl-CoA <=> CoA + Acetoacetyl-CoA (R00238, EC 2.3.1.16, 2.3.1.9). Catalysed by acetyl-CoA C-acetyltransferase: HBH39_08950, HBH39_10885; acetyl-CoA acyltransferase: fadA, HBH39_08950, fadI.
* Glutaconyl-1-CoA => Crotonoyl-CoA. Glutaconyl-1-CoA <=> Crotonoyl-CoA + CO2 (R03028, EC 1.3.8.6, 7.2.4.5). Catalysed by carboxybiotin decarboxylase: HBH39_04490.
